Methionine Metabolism in Actinotignum urinale DSM 15805
Subsystem of EMBL GEMs Actinotignum urinale DSM 15805, a genome-scale metabolic model of Actinotignum urinale DSM 15805. It holds 14 reactions and 12 genes.
The model file names no subsystems; reactions are grouped by the subsystem or pathway that their identifiers have in BiGG, VMH, KEGG or MetaCyc, so a group may be only a fragment of its pathway.

1. Cystathionine b-lyase (CYSTL), EC 4.4.1.8
   L-Cystathionine + H2O -> L-Homocysteine + Ammonium + Pyruvate  (cytosol)
   Genes: WP_022865786.1 or WP_022866472.1

2. Methionine synthase (METS), EC 2.1.1.13
   5-Methyltetrahydrofolate + L-Homocysteine -> H+ + L-Methionine + 5,6,7,8-Tetrahydrofolate  (cytosol)
   Genes: WP_022866056.1

3. Methionine adenosyltransferase (METAT), EC 2.5.1.6
   ATP + H2O + L-Methionine -> S-Adenosyl-L-methionine + Phosphate + Diphosphate  (cytosol)
   Genes: WP_022865960.1 or WP_022866301.1 or WP_022866711.1

4. Cytosine 5 methyltransferase (CYTOM), EC 2.1.1.37
   S-Adenosyl-L-methionine + Cytosine <-> S-Adenosyl-L-homocysteine + H+ + 5-Methylcytosine  (cytosol)
   Genes: WP_022865958.1

5. S-adenosylhomocysteine nucleosidase (AHCYSNS), EC 3.2.2.9
   S-Adenosyl-L-homocysteine + H2O -> Adenine + S-Ribosyl-L-homocysteine  (cytosol)
   Genes: WP_022866118.1

6. S-ribosylhomocysteine cleavage enzyme (RHCCE), EC 4.4.1.21
   S-Ribosyl-L-homocysteine -> 4,5-dihydroxy-2,3-pentanedione + L-Homocysteine  (cytosol)
   Genes: WP_022866119.1

7. 4,5-dihydroxy-2,3-pentanedione cyclization (spontaneous) (DHPTDCs)
   4,5-dihydroxy-2,3-pentanedione -> H2O + 4-hydroxy-5-methyl-3(2H)-furanone  (cytosol)
   Genes: none (spontaneous)

8. METS (METS_1), EC 2.1.1.13
   5-Methyltetrahydrofolate + L-Homocysteine -> L-Methionine + 5,6,7,8-Tetrahydrofolate  (cytosol)
   Genes: WP_022866056.1

9. Methionine oxidation 2 (spontaneous) (METOX2s)
   Hydrogen peroxide + L-Methionine -> H2O + L-methionine-R-sulfoxide  (cytosol)
   Genes: none (spontaneous)

10. L-methionine-R-sulfoxide reductase (METSOXR2), EC 1.8.4.14
   L-methionine-R-sulfoxide + Reduced thioredoxin -> H2O + L-Methionine + Oxidized thioredoxin  (cytosol)
   Genes: WP_022866551.1 or (WP_022866551.1 and WP_022866822.1)

11. Homoserine O trans acetylase (HSERTA), EC 2.3.1.31
   Acetyl-CoA + L-Homoserine <-> CoA + O Acetyl L homoserine  (cytosol)
   Genes: WP_022866472.1 or WP_022866473.1

12. O acetylhomoserine  thiol  lyase (AHSERL2), EC 2.5.1.49
   Hydrogen sulfide + O Acetyl L homoserine -> Acetate + H+ + L-Homocysteine  (cytosol)
   Genes: WP_022866472.1

13. Homoserine O-succinyltransferase (HSST), EC 2.3.1.46
   L-Homoserine + Succinyl-CoA -> CoA + O-Succinyl-L-homoserine  (cytosol)

14. O-succinylhomoserine lyase (H2S) (SHSL2r), EC 2.5.1.48
   Hydrogen sulfide + O-Succinyl-L-homoserine -> H+ + L-Homocysteine + Succinate  (cytosol)
   Genes: WP_022866472.1

Genes: WP_022866118.1, WP_022866472.1, WP_022865786.1, WP_022865958.1, WP_022866473.1, WP_022865960.1, WP_022866301.1, WP_022866711.1, WP_022866056.1, WP_022866551.1, WP_022866822.1, WP_022866119.1